Malonyl-CoA biosynthesis in Nonomuraea pusilla

Class: Lipid metabolism. Proteins placed by automatic annotation (unreviewed entries).

Sub-pathway: malonyl-CoA from acetyl-CoA
Step 1 of 1: acetyl-CoA carboxytransferase (EC 2.1.3.15). Genes: accA (SAMN05660976_01147, A0A1H7JJT8), accA (SAMN05660976_06351, A0A1H8CEY3)
  N(6)-carboxybiotinyl-L-lysyl-[protein] + acetyl-CoA = N(6)-biotinyl-L-lysyl-[protein] + malonyl-CoA [RHEA:54728]
